# RNA processing > ribonuclease activities > RNA-dependent RNase P complex

Organism: Trochodendron aralioides
Source: MapMan bin assignment (PLAZA 5.0)

RNA processing > ribonuclease activities > RNA-dependent RNase P complex > component POP1 (3):
- TAR629G0826
- TAR629G2570
- TAR633G1738

RNA processing > ribonuclease activities > RNA-dependent RNase P complex > component RPP30/POP2 (1):
- TAR623G0344

RNA processing > ribonuclease activities > RNA-dependent RNase P complex > component RPP38/POP3 (1):
TAR362G0624

RNA processing > ribonuclease activities > RNA-dependent RNase P complex > component RPP29/POP4 (3):
- TAR375G0626
- TAR633G1288
- TAR636G2100

RNA processing > ribonuclease activities > RNA-dependent RNase P complex > component RPP14/POP5 (3):
TAR362G0055, TAR383G0718, TAR629G0354

RNA processing > ribonuclease activities > RNA-dependent RNase P complex > component RPP25/POP6 or RPP20/POP7 (9):
TAR381G0693, TAR376G0124, TAR369G0870, TAR636G3634, TAR376G0703, TAR381G0897, TAR362G0154, TAR633G0956, TAR628G1645

RNA processing > ribonuclease activities > RNA-dependent RNase P complex > component RPP21 (2):
TAR268G0002, TAR375G1065

Identifier: 16.6.3
Parent bin: RNA processing > ribonuclease activities
Child terms with annotated genes: RNA processing > ribonuclease activities > RNA-dependent RNase P complex > component POP1 (3); RNA processing > ribonuclease activities > RNA-dependent RNase P complex > component RPP30/POP2 (1); RNA processing > ribonuclease activities > RNA-dependent RNase P complex > component RPP38/POP3 (1); RNA processing > ribonuclease activities > RNA-dependent RNase P complex > component RPP29/POP4 (3); RNA processing > ribonuclease activities > RNA-dependent RNase P complex > component RPP14/POP5 (3); RNA processing > ribonuclease activities > RNA-dependent RNase P complex > component RPP25/POP6 or RPP20/POP7 (9); RNA processing > ribonuclease activities > RNA-dependent RNase P complex > component RPP21 (2)
